One subsystem of EMBL GEMs Actinoalloteichus hymeniacidonis HPA177 T DSM 45092 T, a genome-scale metabolic model of Actinoalloteichus hymeniacidonis HPA177 T DSM 45092 T: 14 reactions and 13 genes.
The model file names no subsystems; reactions are grouped by the subsystem or pathway that their identifiers have in BiGG, VMH, KEGG or MetaCyc, so a group may be only a fragment of its pathway.

1. Homoserine O trans acetylase, EC 2.3.1.31
   Acetyl-CoA + L-Homoserine <-> CoA + O Acetyl L homoserine  (cytosol)
   Genes: WP_084643286.1

2. O acetylhomoserine  thiol  lyase, EC 2.5.1.49
   Hydrogen sulfide + O Acetyl L homoserine -> Acetate + H+ + L-Homocysteine  (cytosol)

3. Adenosylhomocysteinase, EC 3.3.1.1
   S-Adenosyl-L-homocysteine + H2O <-> Adenosine + L-Homocysteine  (cytosol)
   Genes: WP_069852049.1

4. Cystathionine beta synthase, EC 4.2.1.22
   L-Homocysteine + L-Serine -> L-Cystathionine + H2O  (cytosol)
   Genes: WP_069846618.1 or WP_069849705.1

5. Cystathionine b-lyase, EC 4.4.1.8
   L-Cystathionine + H2O -> L-Homocysteine + Ammonium + Pyruvate  (cytosol)
   Genes: WP_084643287.1

6. Homocysteine S-methyltransferase, EC 2.1.1.10
   S-Adenosyl-L-methionine + L-Homocysteine -> S-Adenosyl-L-homocysteine + H+ + L-Methionine  (cytosol)
   Genes: WP_069846242.1

7. S-adenosylhomocysteine nucleosidase, EC 3.2.2.9
   S-Adenosyl-L-homocysteine + H2O -> Adenine + S-Ribosyl-L-homocysteine  (cytosol)
   Genes: WP_069849679.1

8. Cytosine 5 methyltransferase, EC 2.1.1.37
   S-Adenosyl-L-methionine + Cytosine <-> S-Adenosyl-L-homocysteine + H+ + 5-Methylcytosine  (cytosol)

9. Methionine adenosyltransferase, EC 2.5.1.6
   ATP + H2O + L-Methionine -> S-Adenosyl-L-methionine + Phosphate + Diphosphate  (cytosol)
   Genes: WP_069853581.1

10. Methionine oxidation (spontaneous)
   Hydrogen peroxide + L-Methionine -> H2O + L-Methionine Sulfoxide  (cytosol)
   Genes: none (spontaneous)

11. L-methionine-S-oxide reductase, EC 1.8.4.14
   L-Methionine Sulfoxide + Reduced thioredoxin -> H2O + L-Methionine + Oxidized thioredoxin  (cytosol)
   Genes: (WP_069845667.1 and WP_069849894.1) or (WP_069845667.1 and WP_069853071.1)

12. Methionine oxidation 2 (spontaneous)
   Hydrogen peroxide + L-Methionine -> H2O + L-methionine-R-sulfoxide  (cytosol)
   Genes: none (spontaneous)

13. L-methionine-R-sulfoxide reductase, EC 1.8.4.14
   L-methionine-R-sulfoxide + Reduced thioredoxin -> H2O + L-Methionine + Oxidized thioredoxin  (cytosol)
   Genes: WP_069853959.1

14. Methionine synthase, EC 2.1.1.13
   5-Methyltetrahydrofolate + L-Homocysteine -> H+ + L-Methionine + 5,6,7,8-Tetrahydrofolate  (cytosol)
   Genes: WP_069849232.1

Genes: WP_069852049.1, WP_069849679.1, WP_084643287.1, WP_069846618.1, WP_069849705.1, WP_069846242.1, WP_084643286.1, WP_069853581.1, WP_069849232.1, WP_069845667.1, WP_069849894.1, WP_069853071.1, WP_069853959.1

Subsystem: Methionine Metabolism